Cell cycle organisation > cell cycle control > cyclin-dependent regulation > cyclin-dependent protein kinase inhibitor activities
Carica papaya, MapMan bin assignment (PLAZA 5.0)

Identifier: 13.1.1.3
Parent bin: Cell cycle organisation > cell cycle control > cyclin-dependent regulation
Child terms with annotated genes: Cell cycle organisation > cell cycle control > cyclin-dependent regulation > cyclin-dependent protein kinase inhibitor activities > inhibitor (KRP/ICK) (4); Cell cycle organisation > cell cycle control > cyclin-dependent regulation > cyclin-dependent protein kinase inhibitor activities > inhibitor (SIM) (8)

Cell cycle organisation > cell cycle control > cyclin-dependent regulation > cyclin-dependent protein kinase inhibitor activities > inhibitor (KRP/ICK) (4):
- Cpa.g.sc494.3
- Cpa.g.sc55.167
- Cpa.g.sc62.28
- Cpa.g.sc8.159

Cell cycle organisation > cell cycle control > cyclin-dependent regulation > cyclin-dependent protein kinase inhibitor activities > inhibitor (SIM) (8):
Cpa.g.c34680 Cpa.g.sc128.74 Cpa.g.sc130.83 Cpa.g.sc33.8 Cpa.g.sc60.59 Cpa.g.sc81.114 Cpa.g.sc81.161 Cpa.g.sc84.51
